A KEGG organism pathway
Organism: Zhouia spongiae (Prokaryotes > Bacteria > Bacteroidota > Zhouia)
The steps and any description are KEGG's general ones. This genome's genes are matched to them by orthology.

[Reactions]
* UDP-N-acetyl-alpha-D-glucosamine => UDP-N-acetyl-3-(1-carboxyvinyl)-D-glucosamine. Phosphoenolpyruvate + UDP-N-acetyl-alpha-D-glucosamine <=> UDP-N-acetyl-3-(1-carboxyvinyl)-D-glucosamine + Orthophosphate (R00660, EC 2.5.1.7). Catalysed by UDP-N-acetylglucosamine 1-carboxyvinyltransferase: murA (MQE36_11900).
* UDP-N-acetyl-3-(1-carboxyvinyl)-D-glucosamine => UDP-N-acetylmuramate. UDP-N-acetylmuramate + NAD+ <=> UDP-N-acetyl-3-(1-carboxyvinyl)-D-glucosamine + NADH + H+ (R03191, EC 1.3.1.98). Catalysed by UDP-N-acetylmuramate dehydrogenase: murB (MQE36_01285).
* UDP-N-acetylmuramate => UDP-N-acetylmuramoyl-L-alanine. ATP + UDP-N-acetylmuramate + L-Alanine <=> ADP + Orthophosphate + UDP-N-acetylmuramoyl-L-alanine (R03193, EC 6.3.2.8). Catalysed by UDP-N-acetylmuramate--alanine ligase: murC (MQE36_01785).
* UDP-N-acetylmuramoyl-L-alanine => UDP-N-acetylmuramoyl-L-alanyl-D-glutamate. ATP + UDP-N-acetylmuramoyl-L-alanine + D-Glutamate <=> ADP + Orthophosphate + UDP-N-acetylmuramoyl-L-alanyl-D-glutamate (R02783, EC 6.3.2.9). Catalysed by UDP-N-acetylmuramoylalanine--D-glutamate ligase: murD (MQE36_01800).
* UDP-N-acetylmuramoyl-L-alanyl-gamma-D-glutamyl-L-lysine + D-Alanyl-D-alanine => UDPMurNAc(oyl-L-Ala-D-gamma-Glu-L-Lys-D-Ala-D-Ala). ATP + UDP-N-acetylmuramoyl-L-alanyl-gamma-D-glutamyl-L-lysine + D-Alanyl-D-alanine <=> ADP + Orthophosphate + UDPMurNAc(oyl-L-Ala-D-gamma-Glu-L-Lys-D-Ala-D-Ala) (R04573, EC 6.3.2.10). Catalysed by UDP-N-acetylmuramoyl-tripeptide--D-alanyl-D-alanine ligase: MQE36_08135.
* UDPMurNAc(oyl-L-Ala-D-gamma-Glu-L-Lys-D-Ala-D-Ala) + di-trans,poly-cis-Undecaprenyl phosphate => MurAc(oyl-L-Ala-D-gamma-Glu-L-Lys-D-Ala-D-Ala)-diphospho-undecaprenol. UDPMurNAc(oyl-L-Ala-D-gamma-Glu-L-Lys-D-Ala-D-Ala) + di-trans,poly-cis-Undecaprenyl phosphate <=> UMP + MurAc(oyl-L-Ala-D-gamma-Glu-L-Lys-D-Ala-D-Ala)-diphospho-undecaprenol (R05629, EC 2.7.8.13). Catalysed by phospho-N-acetylmuramoyl-pentapeptide-transferase: mraY (MQE36_01805).
* MurAc(oyl-L-Ala-D-gamma-Glu-L-Lys-D-Ala-D-Ala)-diphospho-undecaprenol => Undecaprenyl-diphospho-N-acetylmuramoyl-(N-acetylglucosamine)-L-alanyl-gamma-D-glutamyl-L-lysyl-D-alanyl-D-alanine. MurAc(oyl-L-Ala-D-gamma-Glu-L-Lys-D-Ala-D-Ala)-diphospho-undecaprenol + UDP-N-acetyl-alpha-D-glucosamine <=> Undecaprenyl-diphospho-N-acetylmuramoyl-(N-acetylglucosamine)-L-alanyl-gamma-D-glutamyl-L-lysyl-D-alanyl-D-alanine + UDP (R05662, EC 2.4.1.227). Catalysed by UDP-N-acetylglucosamine--N-acetylmuramyl-(pentapeptide) pyrophosphoryl-undecaprenol N-acetylglucosamine transferase: murG (MQE36_01790).
* UDP-N-acetylmuramoyl-L-alanyl-D-glutamate => UDP-N-acetylmuramoyl-L-alanyl-gamma-D-glutamyl-meso-2,6-diaminopimelate. ATP + UDP-N-acetylmuramoyl-L-alanyl-D-glutamate + meso-2,6-Diaminoheptanedioate <=> ADP + Orthophosphate + UDP-N-acetylmuramoyl-L-alanyl-gamma-D-glutamyl-meso-2,6-diaminopimelate (R02788, EC 6.3.2.13). Catalysed by UDP-N-acetylmuramoyl-L-alanyl-D-glutamate--2,6-diaminopimelate ligase: MQE36_01810.
* UDP-N-acetylmuramoyl-L-alanyl-gamma-D-glutamyl-meso-2,6-diaminopimelate + D-Alanyl-D-alanine => UDP-N-acetylmuramoyl-L-alanyl-D-glutamyl-6-carboxy-L-lysyl-D-alanyl-D-alanine. ATP + UDP-N-acetylmuramoyl-L-alanyl-gamma-D-glutamyl-meso-2,6-diaminopimelate + D-Alanyl-D-alanine <=> ADP + Orthophosphate + UDP-N-acetylmuramoyl-L-alanyl-D-glutamyl-6-carboxy-L-lysyl-D-alanyl-D-alanine (R04617, EC 6.3.2.10). Catalysed by UDP-N-acetylmuramoyl-tripeptide--D-alanyl-D-alanine ligase: MQE36_08135.
* UDP-N-acetylmuramoyl-L-alanyl-D-glutamyl-6-carboxy-L-lysyl-D-alanyl-D-alanine + di-trans,poly-cis-Undecaprenyl phosphate => Undecaprenyl-diphospho-N-acetylmuramoyl-L-alanyl-D-glutamyl-meso-2,6-diaminopimeloyl-D-alanyl-D-alanine. UDP-N-acetylmuramoyl-L-alanyl-D-glutamyl-6-carboxy-L-lysyl-D-alanyl-D-alanine + di-trans,poly-cis-Undecaprenyl phosphate <=> UMP + Undecaprenyl-diphospho-N-acetylmuramoyl-L-alanyl-D-glutamyl-meso-2,6-diaminopimeloyl-D-alanyl-D-alanine (R05630, EC 2.7.8.13). Catalysed by phospho-N-acetylmuramoyl-pentapeptide-transferase: mraY.
* Undecaprenyl-diphospho-N-acetylmuramoyl-L-alanyl-D-glutamyl-meso-2,6-diaminopimeloyl-D-alanyl-D-alanine => Undecaprenyl-diphospho-N-acetylmuramoyl-(N-acetylglucosamine)-L-alanyl-D-glutamyl-meso-2,6-diaminopimeloyl-D-alanyl-D-alanine. Undecaprenyl-diphospho-N-acetylmuramoyl-L-alanyl-D-glutamyl-meso-2,6-diaminopimeloyl-D-alanyl-D-alanine + UDP-N-acetyl-alpha-D-glucosamine <=> Undecaprenyl-diphospho-N-acetylmuramoyl-(N-acetylglucosamine)-L-alanyl-D-glutamyl-meso-2,6-diaminopimeloyl-D-alanyl-D-alanine + UDP (R05032, EC 2.4.1.227). Catalysed by UDP-N-acetylglucosamine--N-acetylmuramyl-(pentapeptide) pyrophosphoryl-undecaprenol N-acetylglucosamine transferase: murG.
* UDP-N-acetyl-3-(1-carboxyvinyl)-D-glucosamine => UDP-N-acetylmuramate. UDP-N-acetylmuramate + NADP+ <=> UDP-N-acetyl-3-(1-carboxyvinyl)-D-glucosamine + NADPH + H+ (R03192, EC 1.3.1.98). Catalysed by UDP-N-acetylmuramate dehydrogenase: murB.
* D-Alanine <=> D-Alanyl-D-alanine. ATP + 2 D-Alanine <=> ADP + Orthophosphate + D-Alanyl-D-alanine (R01150, EC 6.3.2.4). Catalysed by D-alanine-D-alanine ligase: MQE36_01155.
* trans,trans-Farnesyl diphosphate => di-trans,poly-cis-Undecaprenyl diphosphate. trans,trans-Farnesyl diphosphate + 8 Isopentenyl diphosphate <=> di-trans,poly-cis-Undecaprenyl diphosphate + 8 Diphosphate (R06447, EC 2.5.1.31). Catalysed by undecaprenyl diphosphate synthase: MQE36_02110.
* di-trans,poly-cis-Undecaprenyl diphosphate => di-trans,poly-cis-Undecaprenyl phosphate. di-trans,poly-cis-Undecaprenyl diphosphate + H2O <=> di-trans,poly-cis-Undecaprenyl phosphate + Orthophosphate (R05627, EC 3.6.1.27). Catalysed by undecaprenyl-diphosphatase: MQE36_03940; undecaprenyl-diphosphatase: MQE36_09640, MQE36_10850.

[Other genes on the map]
* MQE36_01795: FtsW/RodA/SpoVE family cell cycle protein [K03588; EC 2.4.99.28]
* MQE36_01815: transpeptidase family protein [K03587; EC 3.4.16.4]
* MQE36_03120: transglycosylase domain-containing protein [K05366; EC 2.4.99.28, 3.4.16.4]
* MQE36_04745: transglycosylase domain-containing protein [K05366; EC 2.4.99.28, 3.4.16.4]
* mtgA (MQE36_05630): monofunctional biosynthetic peptidoglycan transglycosylase [K03814; EC 2.4.99.28]
* pbpC (MQE36_06840): penicillin-binding protein 1C [K05367; EC 2.4.99.28]
* rodA (MQE36_07470): rod shape-determining protein RodA [K05837; EC 2.4.99.28]
* mrdA (MQE36_07475): penicillin-binding protein 2 [K05515; EC 3.4.16.4]

[Compounds on the reference map, across all species]
UDP-N-acetyl-alpha-D-glucosamine; D-Alanine; trans,trans-Farnesyl diphosphate; UDP-N-acetylmuramoyl-L-alanyl-D-glutamate; D-Alanyl-D-alanine; UDP-N-acetylmuramate; UDP-N-acetylmuramoyl-L-alanine; di-trans,poly-cis-Undecaprenyl diphosphate; UDP-N-acetyl-3-(1-carboxyvinyl)-D-glucosamine; UDPMurNAc(oyl-L-Ala-D-gamma-Glu-L-Lys-D-Ala-D-Ala); MurAc(oyl-L-Ala-D-gamma-Glu-L-Lys-D-Ala-D-Ala)-diphospho-undecaprenol; UDP-N-acetylmuramoyl-L-alanyl-gamma-D-glutamyl-meso-2,6-diaminopimelate; UDP-N-acetylmuramoyl-L-alanyl-D-glutamyl-6-carboxy-L-lysyl-D-alanyl-D-alanine; UDP-N-acetylmuramoyl-L-alanyl-gamma-D-glutamyl-L-lysine; Undecaprenyl-diphospho-N-acetylmuramoyl-(N-acetylglucosamine)-L-alanyl-gamma-D-glutamyl-L-lysyl-D-alanyl-D-alanine; Undecaprenyl-diphospho-N-acetylmuramoyl-(N-acetylglucosamine)-L-alanyl-D-isoglutaminyl-L-lysyl-D-alanyl-D-alanine; Undecaprenyl-diphospho-N-acetylmuramoyl-(N-acetylglucosamine)-L-alanyl-D-isoglutaminyl-L-lysyl-(glycyl)5-D-alanyl-D-alanine; Crosslinked peptidoglycan; Undecaprenyl-diphospho-N-acetylmuramoyl-L-alanyl-D-glutamyl-meso-2,6-diaminopimeloyl-D-alanyl-D-alanine; Undecaprenyl-diphospho-N-acetylmuramoyl-(N-acetylglucosamine)-L-alanyl-D-glutamyl-meso-2,6-diaminopimeloyl-D-alanyl-D-alanine; Undecaprenyl-diphospho-N-acetylmuramoyl-(N-acetylglucosamine)-L-alanyl-D-isoglutaminyl-L-lysyl-(glycyl)-D-alanyl-D-alanine; Undecaprenyl-diphospho-N-acetylmuramoyl-(N-acetylglucosamine)-L-alanyl-D-isoglutaminyl-L-lysyl-(glycyl)3-D-alanyl-D-alanine; Undecaprenyl-diphospho-N-acetylmuramoyl-(N-acetylglucosamine)-L-alanyl-gamma-D-glutamyl-L-lysyl-(L-alanyl-L-alanyl)-D-alanyl-D-alanine; Undecaprenyl-diphospho-N-acetylmuramoyl-(N-acetylglucosamine)-L-alanyl-gamma-D-glutamyl-L-lysyl-(L-alanyl)-D-alanyl-D-alanine; di-trans,poly-cis-Undecaprenyl phosphate; di-trans,poly-cis-Undecaprenol; UDP-N-acetyl-alpha-D-muramoyl-L-alanyl-L-glutamate

This pathway is Peptidoglycan biosynthesis - Zhouia spongiae.
KEGG pathway zsp00550
Class: Metabolism > Glycan biosynthesis and metabolism

Peptidoglycan is a macromolecule made of long aminosugar strands cross-linked by short peptides. It forms the cell wall in bacteria surrounding the cytoplasmic membrane. The glycan strands are typically comprised of repeating N-acetylglucosamine (GlcNAc) and N-acetylmuramic acid (MurNAc) disaccharides. Each MurNAc is linked to a peptide of three to five amino acid residues. Disaccharide subunits are first assembled on the cytoplasmic side of the bacterial membrane on a polyisoprenoid anchor (lipid I and II). Polymerization of disaccharide subunits by transglycosylases and cross-linking of glycan strands by transpeptidases occur on the other side of the membrane. Bacterial cell wall biosynthesis inhibitors form a major class of antibiotics.

[Related pathways]
* D-Amino acid metabolism; Amino sugar and nucleotide sugar metabolism; Terpenoid backbone biosynthesis
